# Lipid metabolism > lipid degradation > fatty acid degradation > alpha-oxidation > alpha dioxygenase

Organism: Zostera marina
Source: MapMan bin assignment (PLAZA 5.0)

Genes assigned to this bin (1):
- Zosma03g22720

Identifier: 5.7.3.4.1
Parent bin: Lipid metabolism > lipid degradation > fatty acid degradation > alpha-oxidation
